Pathway: Pentose phosphate pathway - Pedobacter steynii
KEGG pathway psty00030
Organism: Pedobacter steynii (Prokaryotes > Bacteria > Bacteroidota > Pedobacter)
Derived from the reference map by orthology, which does not show that the pathway is active here.
Class: Metabolism > Carbohydrate metabolism

The pentose phosphate pathway is a process of glucose turnover that produces NADPH as reducing equivalents and pentoses as essential parts of nucleotides. There are two different phases in the pathway. One is irreversible oxidative phase in which glucose-6P is converted to ribulose-5P by oxidative decarboxylation, and NADPH is generated. The other is reversible non-oxidative phase in which phosphorylated sugars are interconverted to generate xylulose-5P, ribulose-5P, and ribose-5P. Phosphoribosyl pyrophosphate (PRPP) formed from ribose-5P is an activated compound used in the biosynthesis of histidine and purine/pyrimidine nucleotides. This pathway map also shows the Entner-Doudoroff pathway where 6-P-gluconate is dehydrated and then cleaved into pyruvate and glyceraldehyde-3P.

## Pentose phosphate pathway (Pentose phosphate cycle) (module M00004, complete in this genome)
(1) beta-D-Glucose 6-phosphate => D-Glucono-1,5-lactone 6-phosphate. beta-D-Glucose 6-phosphate + NADP+ <=> D-Glucono-1,5-lactone 6-phosphate + NADPH + H+ (R02736, EC 1.1.1.363, 1.1.1.49). Catalysed by glucose-6-phosphate 1-dehydrogenase: BFS30_00515. Alternatively: beta-D-Glucose 6-phosphate + NAD+ <=> D-Glucono-1,5-lactone 6-phosphate + NADH + H+ (R10907, EC 1.1.1.363). Catalysed by glucose-6-phosphate 1-dehydrogenase: BFS30_00515.
(2) D-Glucono-1,5-lactone 6-phosphate => 6-Phospho-D-gluconate. D-Glucono-1,5-lactone 6-phosphate + H2O <=> 6-Phospho-D-gluconate (R02035, EC 3.1.1.31). Catalysed by 6-phosphogluconolactonase: BFS30_00520; 6-phosphogluconolactonase: BFS30_17835, BFS30_12245.
(3) 6-Phospho-D-gluconate => D-Ribulose 5-phosphate. 6-Phospho-D-gluconate + NADP+ <=> D-Ribulose 5-phosphate + CO2 + NADPH + H+ (R01528, EC 1.1.1.44). Catalysed by 6-phosphogluconate dehydrogenase: BFS30_00510. Alternatively: 6-Phospho-D-gluconate + NAD+ <=> D-Ribulose 5-phosphate + CO2 + NADH + H+ (R10221, EC 1.1.1.343). Catalysed by 6-phosphogluconate dehydrogenase: BFS30_00510.
(4) D-Ribulose 5-phosphate <=> D-Xylulose 5-phosphate (R01529, EC 5.1.3.1). Catalysed by ribulose-phosphate 3-epimerase: BFS30_26630.
(5) From the product of step 3: D-Ribulose 5-phosphate <=> D-Ribose 5-phosphate. D-Ribose 5-phosphate <=> D-Ribulose 5-phosphate (R01056, EC 5.3.1.6). Catalysed by ribose 5-phosphate isomerase A: BFS30_23755; ribose 5-phosphate isomerase B: BFS30_07190, BFS30_19400.
(6) D-Ribose 5-phosphate + D-Xylulose 5-phosphate <=> Sedoheptulose 7-phosphate + D-Glyceraldehyde 3-phosphate. Sedoheptulose 7-phosphate + D-Glyceraldehyde 3-phosphate <=> D-Ribose 5-phosphate + D-Xylulose 5-phosphate (R01641, EC 2.2.1.1). Catalysed by transketolase: BFS30_13885, BFS30_13890.
(7) Sedoheptulose 7-phosphate + D-Glyceraldehyde 3-phosphate <=> D-Erythrose 4-phosphate + D-Fructose 6-phosphate (R08575, EC 2.2.1.2). Catalysed by transaldolase: BFS30_23895.
(8) D-Erythrose 4-phosphate + D-Xylulose 5-phosphate <=> D-Fructose 6-phosphate + D-Glyceraldehyde 3-phosphate. D-Fructose 6-phosphate + D-Glyceraldehyde 3-phosphate <=> D-Erythrose 4-phosphate + D-Xylulose 5-phosphate (R01067, EC 2.2.1.1). Catalysed by transketolase: BFS30_13885, BFS30_13890.
(9) D-Fructose 6-phosphate <=> alpha-D-Glucose 6-phosphate. alpha-D-Glucose 6-phosphate <=> D-Fructose 6-phosphate (R13199, EC 5.3.1.9). Catalysed by glucose-6-phosphate isomerase: BFS30_11395.
(10) alpha-D-Glucose 6-phosphate <=> beta-D-Glucose 6-phosphate (R02739, EC 5.3.1.9). Catalysed by glucose-6-phosphate isomerase: BFS30_11395.

## Formaldehyde assimilation, ribulose monophosphate pathway (module M00345, complete in this genome)
(1) D-Ribulose 5-phosphate + Formaldehyde <=> D-arabino-Hex-3-ulose 6-phosphate (R05338, EC 4.1.2.43). Catalysed by 3-hexulose-6-phosphate synthase: BFS30_16375.
(2) D-arabino-Hex-3-ulose 6-phosphate <=> D-Fructose 6-phosphate (R05339, EC 5.3.1.27). Catalysed by 6-phospho-3-hexuloisomerase: BFS30_16370.
(3) D-Fructose 6-phosphate => D-Fructose 1,6-bisphosphate. ATP + D-Fructose 6-phosphate <=> ADP + D-Fructose 1,6-bisphosphate (R00756, EC 2.7.1.11). Catalysed by 6-phosphofructokinase 1: BFS30_05115, BFS30_10290.
(4) D-Fructose 1,6-bisphosphate <=> D-Glyceraldehyde 3-phosphate. D-Fructose 1,6-bisphosphate <=> Glycerone phosphate + D-Glyceraldehyde 3-phosphate (R01068, EC 4.1.2.13). Catalysed by fructose-bisphosphate aldolase, class II: BFS30_02410.

## Further reactions
2-Dehydro-3-deoxy-6-phospho-D-gluconate <=> D-Glyceraldehyde 3-phosphate + Pyruvate (R05605, EC 4.1.2.14). Catalysed by 2-dehydro-3-deoxyphosphogluconate aldolase / (4S)-4-hydroxy-2-oxoglutarate aldolase: BFS30_22895.
D-Ribose 5-phosphate <=> 5-Phospho-alpha-D-ribose 1-diphosphate. ATP + D-Ribose 5-phosphate <=> AMP + 5-Phospho-alpha-D-ribose 1-diphosphate (R01049, EC 2.7.6.1). Catalysed by ribose-phosphate pyrophosphokinase: BFS30_12520, BFS30_19590.
2-Dehydro-3-deoxy-D-gluconate => 2-Dehydro-3-deoxy-6-phospho-D-gluconate. ATP + 2-Dehydro-3-deoxy-D-gluconate <=> ADP + 2-Dehydro-3-deoxy-6-phospho-D-gluconate (R01541, EC 2.7.1.45). Catalysed by 2-dehydro-3-deoxygluconokinase: BFS30_22890, BFS30_14140.
D-Glyceraldehyde 3-phosphate => 3-Phospho-D-glycerate. D-Glyceraldehyde 3-phosphate + NADP+ + H2O <=> 3-Phospho-D-glycerate + NADPH + H+ (R01058, EC 1.2.1.9). Catalysed by glyceraldehyde-3-phosphate dehydrogenase (NADP+): BFS30_22905.
D-Fructose 1,6-bisphosphate => D-Fructose 6-phosphate. D-Fructose 1,6-bisphosphate + H2O <=> D-Fructose 6-phosphate + Orthophosphate (R00762, EC 3.1.3.11). Catalysed by fructose-1,6-bisphosphatase I: BFS30_16725.
alpha-D-Glucose 6-phosphate <=> beta-D-Fructose 6-phosphate (R02740, EC 5.3.1.9). Catalysed by glucose-6-phosphate isomerase: BFS30_11395.
D-Gluconic acid => 6-Phospho-D-gluconate. ATP + D-Gluconic acid <=> ADP + 6-Phospho-D-gluconate (R01737, EC 2.7.1.12). Catalysed by gluconokinase: BFS30_04675.
D-Glucono-1,5-lactone => D-Gluconic acid. D-Glucono-1,5-lactone + H2O <=> D-Gluconic acid (R01519, EC 3.1.1.17). Catalysed by gluconolactonase: BFS30_17965.
alpha-D-Ribose 1-phosphate <=> D-Ribose 5-phosphate (R01057, EC 5.4.2.2). Catalysed by phosphoglucomutase: BFS30_20325.

## Modules complete in this genome
Formaldehyde assimilation, ribulose monophosphate pathway (M00345)
Pentose phosphate pathway (Pentose phosphate cycle) (M00004)
PRPP biosynthesis, ribose-5P => PRPP (M00005)
Pentose phosphate pathway, oxidative phase, glucose-6P => ribulose-5P (M00006)
Pentose phosphate pathway, non-oxidative phase, fructose-6P => ribose-5P (M00007)
Pentose phosphate pathway, archaea, fructose-6P => ribose-5P (M00580)
